Organism: Galdieria sulphuraria
Source: MapMan bin assignment (Mercator4 X4, Ensembl Plants 39)

Genes assigned to this bin (1):
- Gasu_13390 (uroporphyrinogen-III synthase)

MapMan bin: Coenzyme metabolism > tetrapyrrol biosynthesis > uroporphyrinogen III formation > uroporphyrinogen III synthase
Identifier: 7.12.2.3
Parent bin: Coenzyme metabolism > tetrapyrrol biosynthesis > uroporphyrinogen III formation
